EMBL GEMs Geminicoccus roseus DSM 18922: Transport, Outer Membrane Porin
Organism: Geminicoccus roseus DSM 18922
97 reactions and 5 genes.
The model file names no subsystems; reactions are grouped by the subsystem or pathway that their identifiers have in BiGG, VMH, KEGG or MetaCyc, so a group may be only a fragment of its pathway.

1. D Glycerate 2 phosphate transport via diffusion extracellular to periplasm
   D-Glycerate 2-phosphate [extracellular space] <=> D-Glycerate 2-phosphate [periplasm]
   Genes: WP_027135892.1

2. 3 hydroxyphenylacetic acid transport via diffusion extracellular to periplasm
   3 Hydroxyphenylacetic acid [extracellular space] <=> 3 Hydroxyphenylacetic acid [periplasm]
   Genes: WP_027135438.1 or WP_027135892.1

3. 3 Phospho D glycerate transport via diffusion extracellular to periplasm
   3-Phospho-D-glycerate [extracellular space] <=> 3-Phospho-D-glycerate [periplasm]
   Genes: WP_027135892.1

4. Cisaconitat transport via diffusion extracellular to periplasm
   Cis-Aconitate [extracellular space] <=> Cis-Aconitate [periplasm]
   Genes: WP_027135892.1

5. Acetate transport via diffusion (extracellular to periplasm)
   Acetate [extracellular space] <=> Acetate [periplasm]
   Genes: WP_027135290.1

6. L-alanine transport via diffusion (extracellular to periplasm)
   L-Alanine [extracellular space] <=> L-Alanine [periplasm]

7. AMP transport via diffusion (extracellular to periplasm)
   AMP [extracellular space] <=> AMP [periplasm]

8. L-asparagine transport via diffusion (extracellular to periplasm)
   L-Asparagine [extracellular space] <=> L-Asparagine [periplasm]

9. Arsenite transport via diffusion (extracellular to periplasm)
   Arsenite [extracellular space] <=> Arsenite [periplasm]

10. Butanesulfonate transport via diffusion (extracellular to periplasm)
   Butanesulfonate [extracellular space] <=> Butanesulfonate [periplasm]
   Genes: WP_027135290.1

11. Butyrate transport via diffusion (extracellular to periplasm)
   Butyrate (n-C4:0) [extracellular space] <=> Butyrate (n-C4:0) [periplasm]
   Genes: WP_027135290.1

12. Calcium (Ca+2) transport via diffusion (extracellular to periplasm), EC 3.6.3.8
   Calcium [extracellular space] <=> Calcium [periplasm]
   Genes: WP_027135290.1

13. Cadmium (Cd+2) transport via diffusion (extracellular to periplasm)
   Cadmium [extracellular space] <=> Cadmium [periplasm]
   Genes: WP_027135290.1

14. L-Cysteinylglycine transport via diffusion (extracellular to periplasm)
   Cys-Gly [extracellular space] <=> Cys-Gly [periplasm]

15. Cellobiose transport transport via diffusion extracellular to periplasm
   Cellobiose [extracellular space] <=> Cellobiose [periplasm]
   Genes: WP_027135438.1 or WP_027135892.1

16. Cellobiose transport via permease
   Cellobiose [periplasm] => Cellobiose [cytosol]

17. Chloride (Cl-1) transport via diffusion (extracellular to periplasm)
   Chloride [extracellular space] <=> Chloride [periplasm]
   Genes: WP_027135290.1

18. CMP transport via diffusion (extracellular to periplasm)
   CMP [extracellular space] <=> CMP [periplasm]

19. CO2 transport via diffusion (extracellular to periplasm)
   CO2 [extracellular space] <=> CO2 [periplasm]
   Genes: WP_027135290.1

20. Cobalt (Co+2) transport via diffusion (extracellular to periplasm)
   Co2+ [extracellular space] <=> Co2+ [periplasm]
   Genes: WP_027135290.1

21. Copper (Cu+2) transport via diffusion (extracellular to periplasm)
   Cu2+ [extracellular space] <=> Cu2+ [periplasm]
   Genes: WP_027135290.1

22. Copper (Cu+1) transport via diffusion (extracellular to periplasm)
   Cu+ [extracellular space] <=> Cu+ [periplasm]
   Genes: WP_027135290.1

23. Cytidine transport via diffusion (extracellular to periplasm)
   Cytidine [extracellular space] <=> Cytidine [periplasm]

24. D-Alanine transport via diffusion (extracellular to periplasm)
   D-Alanine [extracellular space] <=> D-Alanine [periplasm]

25. DAMP transport via diffusion (extracellular to periplasm)
   DAMP [extracellular space] <=> DAMP [periplasm]

26. D-arabinose transport via diffusion (extracellular to periplasm)
   D Arabinose [extracellular space] <=> D Arabinose [periplasm]
   Genes: WP_027135438.1 or WP_027135892.1

27. Decanoate transport via diffusion (extracellular to periplasm)
   Decanoate (n-C10:0) [extracellular space] <=> Decanoate (n-C10:0) [periplasm]

28. DGMP transport via diffusion (extracellular to periplasm)
   DGMP [extracellular space] <=> DGMP [periplasm]

29. Deoxyguanosine transport via diffusion (extracellular to periplasm)
   Deoxyguanosine [extracellular space] <=> Deoxyguanosine [periplasm]

30. Deoxyribose transport via diffusion extracellular to periplasm
   Deoxyribose [extracellular space] <=> Deoxyribose [periplasm]
   Genes: WP_027135892.1

31. Ethanesulfonate transport via diffusion (extracellular to periplasm)
   Ethanesulfonate [extracellular space] <=> Ethanesulfonate [periplasm]
   Genes: WP_027135290.1

32. Ethanol transport via diffusion (extracellular to periplasm)
   Ethanol [extracellular space] <=> Ethanol [periplasm]
   Genes: WP_027135290.1

33. Iron (II) transport via diffusion (extracellular to periplasm)
   Fe2+ [extracellular space] <=> Fe2+ [periplasm]
   Genes: WP_027135290.1

34. Iron (III) transport via diffusion (extracellular to periplasm)
   Fe3+ [extracellular space] <=> Fe3+ [periplasm]
   Genes: WP_027135290.1

35. Formamide transport via diffusion extracellular to periplasm
   Formamide [extracellular space] <=> Formamide [periplasm]
   Genes: WP_027135892.1

36. Formate transport via diffusion (extracellular to periplasm)
   Formate [extracellular space] <=> Formate [periplasm]
   Genes: WP_027135290.1

37. Fructoselysine transporter via diffusion (extracellular)
   Fructoselysine [extracellular space] <=> Fructoselysine [periplasm]

38. D-fructose transport via diffusion (extracellular to periplasm)
   D-Fructose [extracellular space] <=> D-Fructose [periplasm]

39. Glycero-3-phosphocholine transport via diffusion (extracellular to periplasm)
   Sn-Glycero-3-phosphocholine [extracellular space] <=> Sn-Glycero-3-phosphocholine [periplasm]

40. Glycero-3-phospho-1-inositol transport via diffusion (extracellular to periplasm)
   Sn-Glycero-3-phospho-1-inositol [extracellular space] <=> Sn-Glycero-3-phospho-1-inositol [periplasm]

41. Glycerophosphserine transport via diffusion (extracellular to periplasm)
   Glycerophosphoserine [extracellular space] <=> Glycerophosphoserine [periplasm]

42. L-galactonate transport via diffusion (extracellular to periplasm)
   L-Galactonate [extracellular space] <=> L-Galactonate [periplasm]

43. Glucose transport via diffusion (extracellular to periplasm)
   D-Glucose [extracellular space] <=> D-Glucose [periplasm]

44. D-glucuronat transport via diffusion (extracellular to periplasm)
   D-Glucuronate [extracellular space] <=> D-Glucuronate [periplasm]
   Genes: WP_027135290.1

45. L-glutamine transport via diffusion (extracellular to periplasm)
   L-Glutamine [extracellular space] <=> L-Glutamine [periplasm]

46. Glycine betaine transport via diffusion (extracellular to periplasm)
   Glycine betaine [extracellular space] <=> Glycine betaine [periplasm]

47. Glycerol-2-phosphate transport via diffusion (extracellular to periplasm)
   Glycerol 2-phosphate [extracellular space] <=> Glycerol 2-phosphate [periplasm]

48. Glycerol transport via diffusion (extracellular to periplasm)
   Glycerol [extracellular space] <=> Glycerol [periplasm]
   Genes: WP_027135290.1

49. Glycine transport via diffusion (extracellular to periplasm)
   Glycine [extracellular space] <=> Glycine [periplasm]

50. GMP transport via diffusion (extracellular to periplasm)
   GMP [extracellular space] <=> GMP [periplasm]

51. Glutathione transport via diffusion (extracellular to periplasm)
   Reduced glutathione [extracellular space] <=> Reduced glutathione [periplasm]

52. H2O transport via diffusion (extracellular to periplasm)
   H2O [extracellular space] <=> H2O [periplasm]
   Genes: WP_027135290.1 or WP_051328958.1 or WP_084506670.1 (can also be spontaneous)

53. Hydrogen transport via diffusion (extracellular to periplasm)
   H2 [extracellular space] <=> H2 [periplasm]
   Genes: WP_027135290.1

54. Mercury (Hg+2) transport via diffusion (extracellular to periplasm)
   Hg2+ [extracellular space] <=> Hg2+ [periplasm]

55. L-histidine transport via diffusion (extracellular to periplasm)
   L-Histidine [extracellular space] <=> L-Histidine [periplasm]

56. Proton transport via diffusion (extracellular to periplasm)
   H+ [extracellular space] <=> H+ [periplasm]
   Genes: WP_027135290.1

57. Hypoxanthine transport via diffusion (extracellular to periplasm)
   Hypoxanthine [extracellular space] <=> Hypoxanthine [periplasm]
   Genes: WP_027135290.1

58. Citrate transport via diffusion extracellular to periplasm
   Isocitrate [extracellular space] <=> Isocitrate [periplasm]
   Genes: WP_027135892.1

59. L-isoleucine transport via diffusion (extracellular to periplasm)
   L-Isoleucine [extracellular space] <=> L-Isoleucine [periplasm]
   Genes: WP_027135290.1

60. IMP transport via diffusion (extracellular to periplasm)
   IMP [extracellular space] <=> IMP [periplasm]

61. Isethionate transport via diffusion (extracellular to periplasm)
   Isethionic acid [extracellular space] <=> Isethionic acid [periplasm]
   Genes: WP_027135290.1

62. Potassium transport via diffusion (extracellular to periplasm)
   Potassium [extracellular space] <=> Potassium [periplasm]
   Genes: WP_027135290.1

63. L-leucine transport via diffusion (extracellular to periplasm)
   L-Leucine [extracellular space] <=> L-Leucine [periplasm]
   Genes: WP_027135290.1

64. L-lysine transport via diffusion (extracellular to periplasm)
   L-Lysine [extracellular space] <=> L-Lysine [periplasm]
   Genes: WP_027135290.1

65. Melibiose transport via diffusion (extracellular to periplasm)
   Melibiose [extracellular space] <=> Melibiose [periplasm]

66. Methanol transport via diffusion (extracellular to periplasm)
   Methanol [extracellular space] <=> Methanol [periplasm]
   Genes: WP_027135290.1

67. L-methionine transport via diffusion (extracellular to periplasm)
   L-Methionine [extracellular space] <=> L-Methionine [periplasm]

68. Magnesium (Mg+2) transport via diffusion (extracellular to periplasm)
   Magnesium [extracellular space] <=> Magnesium [periplasm]
   Genes: WP_027135290.1

69. Manganese (Mn+2) transport via diffusion (extracellular to periplasm)
   Mn2+ [extracellular space] <=> Mn2+ [periplasm]
   Genes: WP_027135290.1

70. Molybdate transport via diffusion (extracellular to periplasm)
   Molybdate [extracellular space] <=> Molybdate [periplasm]
   Genes: WP_027135290.1

71. Methanesulfonate transport via diffusion (extracellular to periplasm)
   Methanesulfonate [extracellular space] <=> Methanesulfonate [periplasm]
   Genes: WP_027135290.1

72. Sodium transport via diffusion (extracellular to periplasm)
   Sodium [extracellular space] <=> Sodium [periplasm]
   Genes: WP_027135290.1

73. Ammonia transport via diffusion (extracellular to periplasm)
   Ammonium [extracellular space] <=> Ammonium [periplasm]
   Genes: WP_027135290.1 (can also be spontaneous)

74. Nickel transport via diffusion (extracellular to periplasm)
   Nickel [extracellular space] <=> Nickel [periplasm]
   Genes: WP_027135290.1

75. Nitrite transport via diffusion (extracellular to periplasm)
   Nitrite [extracellular space] <=> Nitrite [periplasm]
   Genes: WP_027135290.1

76. Nitrate transport via diffusion (extracellular to periplasm)
   Nitrate [extracellular space] <=> Nitrate [periplasm]
   Genes: WP_027135290.1

77. Oxaloacetate transport via diffusion extracellular to periplasm, EC 5.3.2.2
   Oxaloacetate [extracellular space] <=> Oxaloacetate [periplasm]
   Genes: WP_027135892.1

78. Octanoate transport via diffusion (extracellular to periplasm)
   Octanoate (n-C8:0) [extracellular space] <=> Octanoate (n-C8:0) [periplasm]

79. Ornithine transport via diffusion (extracellular to periplasm)
   Ornithine [extracellular space] <=> Ornithine [periplasm]

80. Phosphate transport via diffusion (extracellular to periplasm)
   Phosphate [extracellular space] <=> Phosphate [periplasm]
   Genes: WP_027135290.1

81. Propionate transport via diffusion
   Propionate (n-C3:0) [extracellular space] <=> Propionate (n-C3:0) [periplasm]
   Genes: WP_027135290.1

82. L-Prolinylglycine transport via diffusion (extracellular to periplasm)
   L-Prolinylglycine [extracellular space] <=> L-Prolinylglycine [periplasm]

83. Putrescine transport via diffusion (extracellular to periplasm)
   Putrescine [extracellular space] <=> Putrescine [periplasm]

84. Pyruvate transport via diffusion (extracellular to periplasm)
   Pyruvate [extracellular space] <=> Pyruvate [periplasm]
   Genes: WP_027135290.1

85. Raffinose transport transport via diffusion extracellular to periplasm
   Raffinose [extracellular space] <=> Raffinose [periplasm]
   Genes: WP_027135438.1 or WP_027135892.1

86. Ribose transport via diffusion (extracellular to periplasm)
   D-Ribose [extracellular space] <=> D-Ribose [periplasm]

87. Sulfite transport via diffusion (extracellular to periplasm)
   Sulfite [extracellular space] <=> Sulfite [periplasm]
   Genes: WP_027135290.1

88. Sulfate transport via diffusion (extracellular to periplasm)
   Sulfate [extracellular space] <=> Sulfate [periplasm]
   Genes: WP_027135290.1

89. Spermidine transport via diffusion (extracellular to periplasm)
   Spermidine [extracellular space] <=> Spermidine [periplasm]

90. Taurine transport via diffusion (extracellular to periplasm)
   Taurine [extracellular space] <=> Taurine [periplasm]
   Genes: WP_027135290.1

91. Tetrathionate transport via diffusion extracellular to periplasm
   Tetrathionate [extracellular space] <=> Tetrathionate [periplasm]
   Genes: WP_027135892.1

92. L-threonine transport via diffusion (extracellular to periplasm)
   L-Threonine [extracellular space] <=> L-Threonine [periplasm]

93. Thiosulfate transport via diffusion (extracellular to periplasm)
   Thiosulfate [extracellular space] <=> Thiosulfate [periplasm]
   Genes: WP_027135290.1

94. UMP transport via diffusion (extracellular to periplasm)
   UMP [extracellular space] <=> UMP [periplasm]

95. L-valine transport via diffusion (extracellular to periplasm)
   L-Valine [extracellular space] <=> L-Valine [periplasm]
   Genes: WP_027135290.1

96. XMP transport via diffusion (extracellular to periplasm)
   Xanthosine 5'-phosphate [extracellular space] <=> Xanthosine 5'-phosphate [periplasm]

97. Zinc (Zn+2) transport via diffusion (extracellular to periplasm)
   Zinc [extracellular space] <=> Zinc [periplasm]
   Genes: WP_027135290.1